Nitrogen metabolism - Pseudomonas aeruginosa SCV20265
KEGG pathway paes00910
Organism: Pseudomonas aeruginosa SCV20265 (Prokaryotes > Bacteria > other Gammaproteobacteria > Pseudomonas)
Genes are placed on KEGG's reference pathway by orthology. The organism may not use every step.
Class: Metabolism > Energy metabolism

The biological process of the nitrogen cycle is a complex interplay among different microorganisms catalyzing different reactions, where nitrogen is found in various oxidation states ranging from +5 in nitrate to -3 in ammonia. The core nitrogen cycle involves four reduction pathways and two oxidation pathways. Nitrogen fixation is the process of reducing atmospheric molecular nitrogen to ammonia, a biologically useful reduced form incorporated into amino acids and other vital compounds. The ability of fixing atmospheric nitrogen by the nitrogenase enzyme complex is present in restricted prokaryotes (diazotrophs). The other reduction pathways are assimilatory nitrate reduction and dissimilatory nitrate reduction both for conversion to ammonia, and denitrification. Denitrification is a respiration in which nitrate or nitrite is reduced as a terminal electron acceptor under low oxygen or anoxic conditions, producing gaseous nitrogen compounds (N2, NO and N2O) to the atmosphere. The two oxidation pathways are nitrification and anaerobic ammonium oxidation (anammox). Nitrification is the oxidation of ammonia (NH3) with oxygen into nitrite followed by the oxidation of nitrite into nitrate. The first step is performed by ammonia-oxidizing microorganisms (e.g., Nitrosomonas and Nitrosococcus) and the second step by nitrite-oxidizing microorganisms (e.g., Nitrobacter). Anammox is a biochemical process of oxidizing ammonium (NH4+) into dinitrogen gas (N2) using nitrite as an electron acceptor. It occurs in the anammoxosome, a membrane bound compartment inside the cytoplasm, of anammox bacteria (e.g., Planctomycetes).

[Denitrification, nitrate => nitrogen (module M00529, complete in this genome)]
Step 1: Nitrate <=> Nitrite. Nitrite + Acceptor + H2O <=> Nitrate + Reduced acceptor (R00798, EC 1.7.99.-). Catalysed by nitrate reductase / nitrite oxidoreductase, alpha subunit: SCV20265_1122; nitrate reductase / nitrite oxidoreductase, beta subunit: SCV20265_1123; assimilatory nitrate reductase catalytic subunit: SCV20265_3629; nitrate reductase gamma subunit: SCV20265_1125; nitrate reductase (cytochrome): SCV20265_4249; nitrate reductase (cytochrome), electron transfer subunit: SCV20265_4250.
  Alternative to step 1: Nitrate => Nitrite. 2 Ferrocytochrome + Nitrate <=> 2 Ferricytochrome + Nitrite + H2O (R03071, EC 1.9.6.1). Catalysed by nitrate reductase (cytochrome): SCV20265_4249.
Step 2: Nitrite => Nitric oxide. Nitric oxide + H2O + Ferricytochrome c <=> Nitrite + Ferrocytochrome c + H+ (R00783, EC 1.7.2.1). Catalysed by nitrite reductase (NO-forming) / hydroxylamine reductase: SCV20265_0546. Alternatively: Nitric oxide + H2O + Oxidized azurin <=> Nitrite + Reduced azurin + H+ (R00785, EC 1.7.2.1). Catalysed by nitrite reductase (NO-forming) / hydroxylamine reductase: SCV20265_0546.
Step 3: Nitric oxide => Nitrous oxide. 2 Nitric oxide + 2 Ferrocytochrome c + 2 H+ <=> Nitrous oxide + 2 Ferricytochrome c + H2O (R00294, EC 1.7.2.5). Catalysed by nitric oxide reductase subunit C: SCV20265_0550; nitric oxide reductase subunit B: SCV20265_0551.
Step 4: Nitrous oxide => Nitrogen. Nitrogen + 2 Ferricytochrome c + H2O <=> Nitrous oxide + 2 Ferrocytochrome c + 2 H+ (R02804, EC 1.7.2.4). Catalysed by nitrous-oxide reductase: SCV20265_1654.

[Assimilatory nitrate reduction, nitrate => ammonia (module M00531, complete in this genome)]
Step 1: Nitrate <=> Nitrite. Reaction R00798 (SCV20265_1122, SCV20265_1123, SCV20265_3629, SCV20265_1125, SCV20265_4249, SCV20265_4250), as in step 1 of module M00529.
Step 2: Nitrite => Ammonia. Ammonia + 3 NAD+ + 2 H2O <=> Nitrite + 3 NADH + 3 H+ (R00787, EC 1.7.1.4). Catalysed by nitrite reductase [NAD(P)H] small subunit: SCV20265_3628; nitrite reductase [NAD(P)H] large subunit: SCV20265_3627. Alternatively: Ammonia + 3 NADP+ + 2 H2O <=> Nitrite + 3 NADPH + 3 H+ (R00789, EC 1.7.1.4). Catalysed by nitrite reductase [NAD(P)H] small subunit: SCV20265_3628; nitrite reductase [NAD(P)H] large subunit: SCV20265_3627.

[Further reactions]
  Nitrate => Nitrite. Nitrate + Hydroquinone <=> Nitrite + Quinone + H2O (R09497, EC 1.7.5.1). Catalysed by nitrate reductase / nitrite oxidoreductase, alpha subunit: SCV20265_1122; nitrate reductase / nitrite oxidoreductase, beta subunit: SCV20265_1123; nitrate reductase gamma subunit: SCV20265_1125.
  Carbamoyl phosphate => Carbamate. ATP + Carbamate <=> ADP + Carbamoyl phosphate (R01395, EC 2.7.2.2). Catalysed by carbamate kinase: SCV20265_5891.
  Ammonia => L-Glutamine. ATP + L-Glutamate + Ammonia <=> ADP + Orthophosphate + L-Glutamine (R00253, EC 6.3.1.2). Catalysed by glutamine synthetase: SCV20265_0307, SCV20265_0309, SCV20265_1690, SCV20265_3351, SCV20265_3849, SCV20265_5792, SCV20265_6242, SCV20265_6256.
  L-Glutamate <=> Ammonia. L-Glutamate + NAD+ + H2O <=> 2-Oxoglutarate + Ammonia + NADH + H+ (R00243, EC 1.4.1.2). Catalysed by glutamate dehydrogenase: SCV20265_1980.
  L-Glutamate <=> Ammonia. L-Glutamate + NADP+ + H2O <=> 2-Oxoglutarate + Ammonia + NADPH + H+ (R00248, EC 1.4.1.13, 1.4.1.4). Catalysed by glutamate dehydrogenase (NADP+): SCV20265_5217; glutamate synthase (NADPH) large chain: SCV20265_5707; glutamate synthase (NADPH) small chain: SCV20265_5706.
  L-Glutamine => L-Glutamate. 2 L-Glutamate + NADP+ <=> L-Glutamine + 2-Oxoglutarate + NADPH + H+ (R00114, EC 1.4.1.13). Catalysed by glutamate synthase (NADPH) large chain: SCV20265_5707; glutamate synthase (NADPH) small chain: SCV20265_5706.
  CO2 => HCO3-. HCO3- + H+ <=> CO2 + H2O (R10092, EC 4.2.1.1). Catalysed by carbonic anhydrase: SCV20265_0104, SCV20265_3334, SCV20265_5326.
  HCO3- + Cyanate => Carbamate. Cyanate + H+ + HCO3- <=> CO2 + Carbamate (R03546, EC 4.2.1.104). Catalysed by cyanate lyase: SCV20265_3335.
  Hydroxylamine => Ammonia. Ammonia + NAD+ + H2O <=> Hydroxylamine + NADH + H+ (R00143, EC 1.7.99.1). Catalysed by nitrite reductase (NO-forming) / hydroxylamine reductase: SCV20265_0546.
  2-Nitropropane => Nitrite. Ethylnitronate + Oxygen + Reduced FMN <=> Acetaldehyde + Nitrite + FMN + H2O (R00025, EC 1.13.12.16). Catalysed by nitronate monooxygenase: SCV20265_0672, SCV20265_0760.

[Other genes on the map]
  SCV20265_1120: Nitrate/nitrite transporter [K02575]
  SCV20265_1121: Nitrate/nitrite transporter [K02575]
  SCV20265_3625: Nitrate/nitrite transporter [K02575]

[Compounds on the reference map, across all species]
Oxygen; CO2; Ammonia; L-Glutamate; Formate; L-Glutamine; Nitrite; Carbamoyl phosphate; Hydroxylamine; Nitrate; HCO3-; Formamide; Nitric oxide; Nitrogen; Nitrile; Nitrous oxide; Cyanate; Carbamate; Hydrazine; Nitroalkane

[Modules complete in this genome]
  Denitrification, nitrate => nitrogen (M00529)
  Assimilatory nitrate reduction, nitrate => ammonia (M00531)

[Related pathways]
  Arginine biosynthesis; Alanine, aspartate and glutamate metabolism; Cyanoamino acid metabolism; Glyoxylate and dicarboxylate metabolism; Methane metabolism; Other carbon fixation pathways
